Phosphatidylglycerol biosynthesis in endosymbiont of Tevnia jerichonana (vent Tica)

Class: Phospholipid metabolism. Proteins placed by automatic annotation (unreviewed entries).

Sub-pathway: phosphatidylglycerol from CDP-diacylglycerol
Step 2 of 2: phosphatidylglycerophosphatase (EC 3.1.3.27). Genes: pgpA (TevJSym_ad00730, G2FCV9)
  a 1,2-diacyl-sn-glycero-3-phospho-(1'-sn-glycero-3'-phosphate) + H2O = a 1,2-diacyl-sn-glycero-3-phospho-(1'-sn-glycerol) + phosphate [RHEA:33751]
